Virion - Herpesvirus - Passer montanus (Eurasian tree sparrow)
KEGG pathway pmoa03266
Organism: Passer montanus (Eurasian tree sparrow) (Eukaryotes > Animals > Birds > Passeriformes)
Genes are placed on KEGG's reference pathway by orthology. The organism may not use every step.
Class: Genetic Information Processing > Information processing in viruses

Genes
  120504832: LOW QUALITY PROTEIN: integrin alpha-5-like [K06484]
  ITGB3 (120498400): integrin beta-3 isoform X1 [K06493]
  IDE (120502213): insulin-degrading enzyme isoform X1 [K01408; EC 3.4.24.56]
  NECTIN1 (120508425): nectin-1 isoform X1 [K06081]
  IGF2R (120501491): cation-independent mannose-6-phosphate receptor isoform X1 [K06564]
